Cell wall organisation > cutin and suberin > cuticular lipid formation > alkane-forming pathway > CER1-CER3 alkane-forming complex > aldehyde decarbonylase component CER1
Aquilegia oxysepala, MapMan bin assignment (PLAZA 5.0)

Identifier: 21.9.1.7.1.1
Parent bin: Cell wall organisation > cutin and suberin > cuticular lipid formation > alkane-forming pathway > CER1-CER3 alkane-forming complex

Genes assigned to this bin (2):
- Aqoxy1G01870
- Aqoxy2G03719
